Organism: Cucumis sativus L.
Source: MapMan bin assignment (PLAZA 5.0)

Genes assigned to this bin (2):
- CsaV3_6G047370
- CsaV3_3G000630

MapMan bin: Solute transport > channels > mechanosensitive cation channel (MCA)
Identifier: 24.3.6
Parent bin: Solute transport > channels
